Lysine biosynthesis in Flavobacterium frigidarium
Subsystem of Flavobacterium_frigidarium_A4_bc51_testmultiplegenomes (TheMEMOLab/SalmonMicrobialGenomeAtlas_SMGA), a genome-scale metabolic model of Flavobacterium frigidarium. It holds 13 reactions and 10 genes.
The model file names no subsystems; reactions are grouped by the subsystem or pathway that their identifiers have in BiGG, VMH, KEGG or MetaCyc, so a group may be only a fragment of its pathway.

- H2O + NADP+ + L Saccharopine <-> H+ + L-Glutamate + NADPH + L 2 Aminoadipate 6 semialdehyde in the cytosol. N6 L 1 3 Dicarboxypropyl L lysine NADP plus oxidoreductase (EC 1.5.1.10), encoded by Flavobacterium_frigidarium_A4_bc51__testmultiplegenomes.RAST.CDS.2054.
- L-Glutamate + N-Succinyl-2-L-amino-6-oxoheptanedioate -> 2-Oxoglutarate + N-Succinyl-LL-2,6-diaminoheptanedioate in the cytosol. N Succinyl L 2 6 diaminoheptanedioate 2 oxoglutarate amino transferase (EC 2.6.1.17), encoded by unknown gene.
- H2O + N-Succinyl-LL-2,6-diaminoheptanedioate <-> Succinate + LL-2,6-Diaminoheptanedioate in the cytosol. N Succinyl LL 2 6 diaminoheptanedioate amidohydrolase (EC 3.5.1.18), encoded by Flavobacterium_frigidarium_A4_bc51__testmultiplegenomes.RAST.CDS.2052.
- LL-2,6-Diaminoheptanedioate <-> 26dap_M in the cytosol. LL 2 6 Diaminoheptanedioate 2 epimerase (EC 5.1.1.7), encoded by Flavobacterium_frigidarium_A4_bc51__testmultiplegenomes.RAST.CDS.3123.
- H+ + 26dap_M -> CO2 + L-Lysine in the cytosol. meso 2 6 diaminoheptanedioate carboxy lyase L lysine forming (EC 4.1.1.20), encoded by Flavobacterium_frigidarium_A4_bc51__testmultiplegenomes.RAST.CDS.3213.
- ATP + 26dap_M + UDP-N-acetylmuramoyl-L-alanyl-D-glutamate -> H+ + ADP + Phosphate + UDP-N-acetylmuramoyl-L-alanyl-D-gamma-glutamyl-meso-2,6-diaminopimelate in the cytosol. UDP N acetylmuramoyl L alanyl D glutamate L meso 2 6 diaminoheptanedioate gamma ligase ADP forming (EC 6.3.2.13), encoded by Flavobacterium_frigidarium_A4_bc51__testmultiplegenomes.RAST.CDS.2987.
- ATP + D-Alanyl-D-alanine + UDP-N-acetylmuramoyl-L-alanyl-D-gamma-glutamyl-meso-2,6-diaminopimelate -> H+ + ADP + Phosphate + UDP-N-acetylmuramoyl-L-alanyl-D-glutamyl-meso-2,6-diaminopimeloyl-D-alanyl-D-alanine in the cytosol. UDP N acetylmuramoyl L alanyl D glutamyl meso 2 6 diaminoheptanedioate D alanyl D alanine ligaseADP forming (EC 6.3.2.10, 6.3.2.15), encoded by Flavobacterium_frigidarium_A4_bc51__testmultiplegenomes.RAST.CDS.2174 or Flavobacterium_frigidarium_A4_bc51__testmultiplegenomes.RAST.CDS.1875.
- l2a6o -> H2O + H+ + 2,3,4,5-Tetrahydrodipicolinate in the cytosol. R04336 (EC 3.5.99.-), encoded by unknown gene.
- NADP+ + 2,3,4,5-Tetrahydrodipicolinate <-> H+ + NADPH + 2,3-Dihydrodipicolinate in the cytosol. 2 3 4 5 Tetrahydrodipicolinate NADP plus oxidoreductase (EC 1.3.1.26), encoded by Flavobacterium_frigidarium_A4_bc51__testmultiplegenomes.RAST.CDS.1657.
- H2O + NAD+ + 2,3,4,5-Tetrahydrodipicolinate <-> H+ + NADH + 2,3-Dihydrodipicolinate in the cytosol. 2 3 4 5 tetrahydrodipicolinate NAD plus 4 oxidoreductase (EC 1.17.1.8), encoded by Flavobacterium_frigidarium_A4_bc51__testmultiplegenomes.RAST.CDS.1657.
- H2O + NADP+ + 2,3,4,5-Tetrahydrodipicolinate <-> H+ + NADPH + 2,3-Dihydrodipicolinate in the cytosol. 2 3 4 5 tetrahydrodipicolinate NADP plus 4 oxidoreductase, encoded by Flavobacterium_frigidarium_A4_bc51__testmultiplegenomes.RAST.CDS.1657.
- Pyruvate + L-Aspartate 4-semialdehyde <-> H2O + H+ + 2,3-Dihydrodipicolinate in the cytosol. L aspartate 4 semialdehyde hydro lyase adding pyruvate and cyclizing 2S 4S 4 hydroxy 2 3 4 5 tetrahydrodipicolinate forming (EC 4.3.3.7), encoded by Flavobacterium_frigidarium_A4_bc51__testmultiplegenomes.RAST.CDS.212.
- H2O + Succinyl-CoA + 2,3,4,5-Tetrahydrodipicolinate -> CoA + N-Succinyl-2-L-amino-6-oxoheptanedioate in the cytosol. Succinyl CoA 2 3 4 5 tetrahydropyridine 2 6 dicarboxylate N succinyltransferase (EC 2.3.1.117), encoded by Flavobacterium_frigidarium_A4_bc51__testmultiplegenomes.RAST.CDS.88.